Organism: Hirschia baltica ATCC 49814, genome GCF_000023785.1 (Alphaproteobacteria); 10 of 11 orthologous groups of one pathway present.

- PrsA, Phosphoribosylpyrophosphate synthetase (COG0462; EC 2.7.6.1): HBAL_RS03850 (WP_015826609.1, 314 aa)
  D-ribose 5-phosphate + ATP = 5-phospho-alpha-D-ribose 1-diphosphate + AMP + H(+)
- HisG, ATP phosphoribosyltransferase (COG0040; EC 2.4.2.17): HBAL_RS04800 (WP_015826801.1, 318 aa)
  1-(5-phospho-beta-D-ribosyl)-ATP + diphosphate = 5-phospho-alpha-D-ribose 1-diphosphate + ATP
- HisI2, Phosphoribosyl-ATP pyrophosphohydrolase (COG0140; EC 3.6.1.31): HBAL_RS15785 (WP_015828956.1, 117 aa)
  1-(5-phospho-beta-D-ribosyl)-ATP + H2O = 1-(5-phospho-beta-D-ribosyl)-5'-AMP + diphosphate + H(+)
- HisI1, Phosphoribosyl-AMP cyclohydrolase (COG0139; EC 3.5.4.19): HBAL_RS12000 (WP_015828212.1, 139 aa)
  1-(5-phospho-beta-D-ribosyl)-5'-AMP + H2O = 1-(5-phospho-beta-D-ribosyl)-5-[(5-phospho-beta-D-ribosylamino)methylideneamino]imidazole-4-carboxamide
- HisA, Phosphoribosylformimino-5-aminoimidazole carboxamide ribonucleotide (ProFAR) isomerase (COG0106; EC 5.3.1.16): HBAL_RS15765 (WP_015828952.1, 241 aa)
  1-(5-phospho-beta-D-ribosyl)-5-[(5-phospho-beta-D-ribosylamino)methylideneamino]imidazole-4-carboxamide = 5-[(5-phospho-1-deoxy-D-ribulos-1-ylimino)methylamino]-1-(5-phospho-beta-D-ribosyl)imidazole-4-carboxamide
- HisF, Imidazole glycerol-phosphate, synthase subunit (COG0107; EC 4.3.2.10): HBAL_RS15780 (WP_015828955.1, 256 aa)
  5-[(5-phospho-1-deoxy-D-ribulos-1-ylimino)methylamino]-1-(5-phospho-beta-D-ribosyl)imidazole-4-carboxamide + L-glutamine = D-erythro-1-(imidazol-4-yl)glycerol 3-phosphate + 5-amino-1-(5-phospho-beta-D-ribosyl)imidazole-4-carboxamide + L-glutamate + H(+)
- HisH, Imidazole glycerol-phosphate synthase, glutamine amidotransferase subunit (COG0118; EC 4.3.2.10): HBAL_RS15760 (WP_015828951.1, 213 aa)
  5-[(5-phospho-1-deoxy-D-ribulos-1-ylimino)methylamino]-1-(5-phospho-beta-D-ribosyl)imidazole-4-carboxamide + L-glutamine = D-erythro-1-(imidazol-4-yl)glycerol 3-phosphate + 5-amino-1-(5-phospho-beta-D-ribosyl)imidazole-4-carboxamide + L-glutamate + H(+)
- HisB2, Imidazole glycerol-phosphate dehydratase (COG0131; EC 4.2.1.19): HBAL_RS15755 (WP_015828950.1, 203 aa)
  D-erythro-1-(imidazol-4-yl)glycerol 3-phosphate = 3-(imidazol-4-yl)-2-oxopropyl phosphate + H2O
- HisB1/GmhB, Histidinol phosphatase, HAD superfamily (COG0241; EC 3.1.3.15): HBAL_RS04510 (WP_015826740.1, 185 aa)
  L-histidinol phosphate + H2O = L-histidinol + phosphate
- HisD, Histidinol dehydrogenase (COG0141; EC 1.1.1.23): HBAL_RS08865 (WP_015827607.1, 429 aa)
  L-histidinol + 2 NAD(+) + H2O = L-histidine + 2 NADH + 3 H(+)
Not found in this genome: HIS2 (COG1387)

Pathway or system: Histidine biosynthesis.
